Organism: Thermococcus cleftensis. Proteins placed by automatic annotation (unreviewed entries).

Member: GTP cyclohydrolase IV (EC 3.5.4.39). Genes: mptA (CL1_1922, I3ZWN3)
  GTP + H2O = 7,8-dihydroneopterin 2',3'-cyclic phosphate + formate + diphosphate + H(+) [RHEA:25860]
Member: beta-ribofuranosylphenol 5'-phosphate synthase (EC 2.4.2.54). Genes: CL1_0331 (I3ZS58)
  5-phospho-alpha-D-ribose 1-diphosphate + 4-hydroxybenzoate + H(+) = 4-(beta-D-ribofuranosyl)phenol 5'-phosphate + CO2 + diphosphate [RHEA:48556]

Pathway: 5,6,7,8-tetrahydromethanopterin biosynthesis (cofactor biosynthesis) in Thermococcus cleftensis.
